Cholesterol biosynthesis in Phaeodactylum tricornutum CCAP 1055/1

Class: Steroid biosynthesis. Proteins placed by automatic annotation (unreviewed entries).

Member: diphosphomevalonate decarboxylase (EC 4.1.1.33). Genes: MPDC (PHATRDRAFT_bd1325, B7S422)
  (R)-5-diphosphomevalonate + ATP = isopentenyl diphosphate + ADP + CO2 + phosphate [RHEA:23732]
